Amino acids and related molecules in Desulfosarcina cetonica JCM 12296
Subsystem of EMBL GEMs Desulfosarcina cetonica JCM 12296, a genome-scale metabolic model of Desulfosarcina cetonica JCM 12296. It holds 12 reactions and 8 genes.
The model file names no subsystems; reactions are grouped by the subsystem or pathway that their identifiers have in BiGG, VMH, KEGG or MetaCyc, so a group may be only a fragment of its pathway.

1. Acetylornithine deacetylase (ACODA_1), EC 3.5.1.14, 3.5.1.16
   N2-Acetyl-L-ornithine + H2O -> Acetate + L Ornithine  (cytosol)
   Genes: WP_054702768.1

2. Ornithine transaminase (ORNTA_1), EC 2.6.1.13
   2-Oxoglutarate + L Ornithine -> L-Glutamate + L-Glutamate 5-semialdehyde  (cytosol)
   Genes: WP_054697441.1

3. Histidinol phosphate transaminase (HSTPTr), EC 2.6.1.9
   L-Glutamate + 3-(Imidazol-4-yl)-2-oxopropyl phosphate -> 2-Oxoglutarate + H+ + L-Histidinol phosphate  (cytosol)
   Genes: WP_054691272.1

4. Dihydroxy acid dehydratase  2 3 dihydroxy 3 methylpentanoate (DHAD3)
   (R)-2,3-Dihydroxy-3-methylpentanoate -> H2O + R 2 Oxo 3 methylpentanoate  (cytosol)
   Genes: WP_054690244.1

5. Isoleucine dehydrogenase (ILEDHr), EC 1.4.1.20, 1.4.1.9
   H2O + L-Isoleucine + NAD+ <-> H+ + NADH + Ammonium + R 2 Oxo 3 methylpentanoate  (cytosol)

6. 3 hydroxyisobutyrate dehydrogenase (HIBD)
   NAD+ + 3-Hydroxy-2-methylpropanoate -> H+ + NADH + 2R 2 Methyl 3 oxopropanoate  (cytosol)
   Genes: WP_054697613.1

7. Imidazoleglycerol phosphate dehydratase (IGPDH_1), EC 4.2.1.19
   D-erythro-1-(Imidazol-4-yl)glycerol 3-phosphate + H+ -> H2O + 3-(Imidazol-4-yl)-2-oxopropyl phosphate  (cytosol)
   Genes: WP_054697030.1

8. Sulfinoalanine decarboxylase (SALADC2), EC 4.1.1.15, 4.1.1.29
   L-Cysteate -> CO2 + Taurine  (cytosol)

9. O succinylhomoserine lyase  methanethiol (SHSL3), EC 4.2.99.9
   O-Succinyl-L-homoserine + Methanethiol -> H+ + L-Methionine + Succinate  (cytosol)

10. L methionine S oxide reductase  H2O2 (METSR_S2)
   Hydrogen peroxide + L-Methionine -> H2O + L Methionine S oxide  (cytosol)
   Genes: WP_054698544.1

11. L methionine S oxide reductase  trdrd (METSR_S1), EC 1.8.4.13, 1.8.4.14
   Reduced thioredoxin + L Methionine S oxide -> H2O + L-Methionine + Oxidized thioredoxin  (cytosol)
   Genes: WP_054698544.1

12. Tryptophanase  L cysteine (TRPAS1), EC 4.4.1.1, 4.4.1.28, 4.4.1.8
   L-Cysteine + H2O -> H+ + Hydrogen sulfide + Ammonium + Pyruvate  (cytosol)
   Genes: WP_054690083.1